Isoleucine, leucine, valine biosynthesis in Mucinivorans hirudinis

Genome GCA_000723505.1 (Bacteroidota); 9 of 11 orthologous groups present.

- IlvB, Acetolactate synthase large subunit (COG0028; EC 2.2.1.6): BN938_2332 (CDN32404.1, 572 aa)
- IlvH, Acetolactate synthase small subunit (COG0440; EC 2.2.1.6): BN938_2333 (CDN32405.1, 91 aa)
- IlvC, Ketol-acid reductoisomerase (COG0059; EC 1.1.1.86): BN938_2334 (CDN32406.1, 348 aa)
- IlvD, Dihydroxyacid dehydratase (COG0129; EC 4.2.1.9): BN938_2331 (CDN32403.1, 591 aa)
- LeuA, Isopropylmalate synthase (COG0119; EC 2.3.3.13): BN938_1477 (CDN31564.1, 502 aa), BN938_1996 (CDN32073.1, 502 aa)
- LeuC, 3-isopropylmalate dehydratase large subunit (COG0065; EC 4.2.1.33): BN938_1910 (CDN31989.1, 457 aa)
- LeuD, 3-isopropylmalate dehydratase small subunit (COG0066; EC 4.2.1.33): BN938_1909 (CDN31988.1, 194 aa)
- IlvE, Branched-chain amino acid aminotransferase (COG0115; EC 2.6.1.42): BN938_0039 (CDN30146.1, 195 aa), BN938_1108 (CDN31203.1, 344 aa)
- AspB, Alanine aminotransferase (COG0436; EC 2.6.1.2): BN938_1442 (CDN31529.1, 435 aa), BN938_2838 (CDN32904.1, 400 aa), BN938_3009 (CDN33071.1, 2204 aa)
Not found in this genome: IlvA (COG1171), TyrB (COG1448)
